Organism: Danio rerio
Source: CellChatDB

Ligand -> receptor pairs (+ joins subunits):
plg -> si:ch211-132p1.2 (secreted signaling; KEGG: mmu04080)
plg -> pard3ab (secreted signaling; KEGG: mmu04080)

Ligand-side genes: plg
Receptor genes: pard3ab; si:ch211-132p1.2

Signalling family: PARs signalling